Amino acid metabolism > amino acid degradation > cysteine > cysteine desulfhydrase
Glycine max, MapMan bin assignment (MapMan store resource 533)

Identifier: 4.6.6.3
Parent bin: Amino acid metabolism > amino acid degradation > cysteine

Genes assigned to this bin (5):
LOC100778443, LOC100786129, LOC100787528, LOC100793745, LOC100796732
